MapMan bin: Protein biosynthesis > ribosome biogenesis > small ribosomal subunit (SSU) > SSU processome > pre-40S ribosomal subunit nuclear export
Species: Solanum tuberosum
Database: MapMan bin assignment (Mercator4 v7, UniTato)
Identifier: 17.1.3.2.3
Parent bin: Protein biosynthesis > ribosome biogenesis > small ribosomal subunit (SSU) > SSU processome
Child terms with annotated genes: 17 > 1 > 3 > 2 > 3 > 4 (1); Protein biosynthesis > ribosome biogenesis > small ribosomal subunit (SSU) > SSU processome > pre-40S ribosomal subunit nuclear export > export factor *(Ltv1) (1); 17 > 1 > 3 > 2 > 3 > 2 (1); Protein biosynthesis > ribosome biogenesis > small ribosomal subunit (SSU) > SSU processome > pre-40S ribosomal subunit nuclear export > assembly factor *(TSR1) (1)

17 > 1 > 3 > 2 > 3 > 4 (1):
Soltu.DM.03G021030

Protein biosynthesis > ribosome biogenesis > small ribosomal subunit (SSU) > SSU processome > pre-40S ribosomal subunit nuclear export > export factor *(Ltv1) (1):
Soltu.DM.04G036150

17 > 1 > 3 > 2 > 3 > 2 (1):
- Soltu.DM.01G002920

Protein biosynthesis > ribosome biogenesis > small ribosomal subunit (SSU) > SSU processome > pre-40S ribosomal subunit nuclear export > assembly factor *(TSR1) (1):
- Soltu.DM.04G037540
